EMBL GEMs Bacillus alcalophilus ATCC 27647 CGMCC 1 3604 AV1934: 4 hydroxyphenylacetate catabolism
Organism: Bacillus alcalophilus ATCC 27647 CGMCC 1 3604 AV1934
7 reactions and 2 genes.
The model file names no subsystems; reactions are grouped by the subsystem or pathway that their identifiers have in BiGG, VMH, KEGG or MetaCyc, so a group may be only a fragment of its pathway.

1. 4 hydroxyphenylacetate 3 monooxygenase nadh (HPA3MO), EC 1.14.14.9
   H+ + NADH + O2 + 4-Hydroxyphenylacetate -> H2O + NAD+ + 3-4-Dihydroxyphenylacetate  (cytosol)

2. 3 4 dihydroxyphenylacetate 2 3 dioxygenase (DHPDO), EC 1.13.11.15
   O2 + 3-4-Dihydroxyphenylacetate -> H+ + 2-Hydroxy-5-carboxymethylmuconate-Semialdehyde  (cytosol)

3. 4 carboxy 2 hydroxymuconate 6 semialdehyde dehydrogenase (CMCMSAD), EC 1.2.1.60
   H2O + NAD+ + 2-Hydroxy-5-carboxymethylmuconate-Semialdehyde -> 2 H+ + NADH + 5-Carboxymethyl-2-hydroxymuconate  (cytosol)

4. 5 carboxymethyl 2 hydroxymuconate delta isomerase (CMHMI), EC 5.3.3.10
   5-Carboxymethyl-2-hydroxymuconate -> 5-Carboxy-2-oxohept-3-enedioate  (cytosol)

5. 5 carboxy 2 oxohept 3 enedioate decarboxylation (OPTCCL)
   H+ + 5-Carboxy-2-oxohept-3-enedioate -> CO2 + 2-Hydroxyhepta-2-4-dienedioate  (cytosol)
   Genes: WP_003322870.1 or WP_003323425.1

6. 2hh24dd hydratase (2HH24DDH)
   H2O + 2-Hydroxyhepta-2-4-dienedioate -> 4-Hydroxy-2-ketopimelate  (cytosol)

7. 4h2kpi Lyase (4H2KPILY), EC 4.1.2.52
   4-Hydroxy-2-ketopimelate -> Pyruvate + Succinic semialdehyde  (cytosol)